MapMan bin: Coenzyme metabolism > phylloquinone biosynthesis > multifunctional phylloquinone biosynthesis protein (PHYLLO)
Species: Fragaria vesca
Database: MapMan bin assignment (PLAZA 5.0)
Identifier: 7.14.3
Parent bin: Coenzyme metabolism > phylloquinone biosynthesis

Genes assigned to this bin (1):
- FvH4_4g28800
